EMBL GEMs Devosia insulae DS 56: Glycerolipid metabolism
Organism: Devosia insulae DS 56
3 reactions and 5 genes.
The model file names no subsystems; reactions are grouped by the subsystem or pathway that their identifiers have in BiGG, VMH, KEGG or MetaCyc, so a group may be only a fragment of its pathway.

- D-Glyceraldehyde + H+ + NADPH → Glycerol + NADP+ in the cytosol. Alcohol dehydrogenase  glycerol  NADP (EC 1.1.1.72), encoded by WP_069908709.1 or WP_069910975.1.
- ATP + Dihydroxyacetone → ADP + Dihydroxyacetone phosphate + H+ in the cytosol. Dihydroxyacetone kinase (EC 2.7.1.29), encoded by WP_069910974.1 or WP_084645766.1.
- D-Glyceraldehyde + H2O + NAD+ → (R)-Glycerate + 2 H+ + NADH in the cytosol. D-Glyceraldehyde dehydrogenase (EC 1.2.1.3), encoded by WP_069910887.1.

Genes: WP_069908709.1, WP_069910975.1, WP_069910974.1, WP_084645766.1, WP_069910887.1